A KEGG organism pathway
Organism: Rickettsia sp. MEAM1 (Bemisia tabaci) (Prokaryotes > Bacteria > Alphaproteobacteria > Rickettsia)
The steps and any description are KEGG's general ones. This genome's genes are matched to them by orthology.
Only part of this genome's gene assignments is listed here.

Reactions:
- Malonyl-CoA + Acyl-carrier protein => Malonyl-[acyl-carrier protein]. Malonyl-CoA + Acyl-carrier protein <=> CoA + Malonyl-[acyl-carrier protein] (R01626, EC 2.3.1.39). Catalysed by [acyl-carrier-protein] S-malonyltransferase: BA173_06080.
- Apo-[acyl-carrier protein] => Acyl-carrier protein. CoA + Apo-[acyl-carrier protein] <=> Adenosine 3',5'-bisphosphate + Acyl-carrier protein (R01625, EC 2.7.8.7). Catalysed by holo-[acyl-carrier protein] synthase: BA173_06855.

This pathway is Mycolic acid biosynthesis - Rickettsia sp. MEAM1 (Bemisia tabaci).
KEGG pathway ric00074
Class: Metabolism > Lipid metabolism

Mycolic acids are alpha-alkyl, beta-hydroxy long-chain fatty acids, which are essential components of the cell walls of mycobacteria and related bacteria such as Nocardia and Rhodococcus. The structures of mycolic acids are composed of a meromycolic chain and an alpha-branch. Functional groups and carbon chain lengths vary depending on the genus, species and strain levels of bacteria. Corynebacteria also synthesize mycolic acids, called corynomycolic acids, which are shorter and less modified than mycobacterial mycolic acids. In mycobacteria, the biosynthetic pathway starts with de novo synthesis and elongation of fatty acids by FAS I and FAS II, respectively. FAS II products undergo further elongation, desaturation and modification to produce meromycolic acids, while carboxylation of very-long-chain acyl-CoA further elongated by FAS I yields carboxyacyl-CoA (alpha-branch). Mycolic beta-ketoester formed by condensation of the activated meromycolic chain and the carboxylated acyl chain, upon reduction, leads to the mature mycolate, TMM (trehalose monomycolate). Mycolyltransferase (Ag85) then catalyzes the transfer of a mycolate from TMM to the cell wall arabinogalactan and to other TMMs to form mAGP and TDM (trehalose dimycolate), respectively.
